Polypeptide chain elongation in Thiorhodovibrio frisius

Class: Protein biosynthesis. Proteins placed by automatic annotation (unreviewed entries).

Other members. Genes: efp (Thi970DRAFT_03091, H8Z5G6)
